Regulon: Traes_2AL_E5A9615E2 targets (part 14 of 14)
Species: Triticum aestivum
Database: PlantRegMap

Genes with the motif in their promoter, continued:
Traes_4DS_25860E801, Traes_7BL_C7E63E8A0, Traes_6DL_B01E3A7AA, Traes_2DS_8B0C89E6F, Traes_2BS_4F464B99D1, Traes_4BS_0D2EA290D, Traes_2BL_9845177C0, Traes_3B_64DFEB19C, Traes_4AL_B4D64A274, Traes_5BL_19D663FA5, Traes_7DS_CB456F5FF, Traes_5AL_CA3BDA28B, Traes_5DL_E384942A61, Traes_4DS_5E7BE8148, Traes_1DS_3D2619C10, Traes_1DL_9D5DC58A7, Traes_5DL_B6AFD809F, TRAES3BF159100010CFD_g, Traes_4AS_F11702AE2, Traes_3DL_D4D097967, Traes_4DS_F6E96CBC6, Traes_1AS_4A4AF5B9D, Traes_2AL_D7BC14E66, TRAES3BF080700060CFD_g, Traes_2DL_3098F1277,
Traes_6AL_9354B9BF51, Traes_7BS_E5BB06A40, Traes_1BS_DEF7391BE, TRAES3BF093600090CFD_g, TRAES3BF117200080CFD_g, EPlTAEG00000007699, Traes_2BS_5A8E027D3, Traes_6DS_6A0696911, Traes_7BS_143144578, Traes_2AS_20AD90CA61, Traes_1DS_7D88A5043, Traes_1AL_7EA7390C0, Traes_7DS_6354FF359, Traes_7AS_F1E42E424, Traes_2AL_3DF8A508A, Traes_5BL_1CD427BFB, TRAES3BF069600230CFD_g, Traes_2BL_0CC943834, Traes_2BS_9BF3F0F0D, TRAES3BF026700050CFD_g, TRAES3BF077300010CFD_g, Traes_2AL_BAF3CDCBB, Traes_4DS_55CAD9A9B, Traes_2AS_E158810C6, TRAES3BF108100020CFD_g,
Traes_4DS_409CDCAEB, Traes_5BL_1FE0D3E39, Traes_2AL_394DE4161, Traes_7BL_5BE94CD3E, Traes_7DL_4402C8861, TRAES3BF070000010CFD_g, Traes_5DL_FADF5D953, Traes_7DL_DB1791C8A1, Traes_2AL_A6788778F, EPlTAEG00000003255, TRAES3BF031900080CFD_g, Traes_5DL_EB0DFC42B, Traes_5DS_37297972C, Traes_7DL_5E2559796, Traes_2DS_A8882442F, Traes_2AS_18BA58F8D, TRAES3BF265700010CFD_g, TRAES3BF052700230CFD_g, TRAES3BF059100020CFD_g, Traes_2AL_355107900, Traes_2BS_273971066, Traes_4AL_A31FAA0D8, Traes_7DS_E82864396, Traes_6AS_2AA3C8CDE, TRAES3BF003800080CFD_g,
Traes_2DS_B45446E6B, Traes_6AS_85133E85F, TRAES3BF151600010CFD_g, TRAES3BF086600050CFD_g, Traes_4AS_677C1A17A, Traes_1DS_3FBF46F31, TRAES3BF090200040CFD_g, Traes_4AL_328B98F9F, Traes_5BL_EA85CB6BC, Traes_1BL_BD71E8A4C, Traes_2BL_39BD1D1B6, Traes_1AL_2F2E5017B, Traes_2DL_C162C3518, Traes_4BL_D08D5FFB5, TRAES3BF266400010CFD_g, Traes_4BS_D04090806, Traes_2DL_2A2700EEE, Traes_3B_105153DA2, TRAES3BF056900060CFD_g, Traes_6AS_947012B48, Traes_2AS_60C095C30, Traes_6AL_3AA267C9E, TRAES3BF016200170CFD_g, TRAES3BF275200010CFD_TG, Traes_3B_248BB3C61,
Traes_7DL_FB38FF1FB, Traes_3B_90F2B79E9, Traes_7AS_781B697B2, Traes_2DS_FC7D2B346, TRAES3BF128500180CFD_g, Traes_4BS_1AFBFA03C, Traes_5BL_53F131192, Traes_4AL_E44957DDF, Traes_5AL_B17551C7F, Traes_6BL_AAC3F04F4, Traes_1AS_BA86074B6, Traes_5BS_5E2C47A23, TRAES3BF217300030CFD_g, Traes_6AS_1461C9EC1, TRAES3BF008700040CFD_g, Traes_1BS_EABA5126F, Traes_1DL_0CDB6989D, Traes_2AS_C4507FF58, Traes_4BL_71E35BBC1, Traes_5AS_207947707, Traes_2AL_5D3FC9DDB, Traes_1BS_8355862B6, TRAES3BF109800010CFD_g, Traes_4AL_A4FE91330, Traes_4DL_5594EC24A,
TRAES3BF144700050CFD_g, Traes_4AL_FCF107EEE, Traes_5DL_849F808B4, Traes_2BS_5E7287209, TRAES3BF052000020CFD_g, Traes_4AS_4C8DE9079, Traes_5BL_1C2BC60AB, Traes_2DL_2E7C16E68, Traes_2AL_155A9064C, Traes_5BL_3CF239564, Traes_5AL_6DA42BBDE, TRAES3BF155700060CFD_g, Traes_5BL_B0E6CD075, Traes_4BS_40BB74FDF, Traes_2BL_AE31EE817, EPlTAEG00000004118, Traes_1DL_DD2D363B3, Traes_5BL_4259BD42C, Traes_5BL_F05A47528, Traes_1BS_A44C97E0F, Traes_5DL_E46E40278, Traes_5BL_F892F7269, Traes_4BL_979083044, TRAES3BF000400040CFD_g, Traes_7AS_03F466DDB,
TRAES3BF038400040CFD_g, Traes_2DS_6C351FD1B, Traes_2AL_3571FB514, Traes_6AL_D6045E37C, Traes_6AL_E35C8085A1, Traes_4BL_B5BF83119, TRAES3BF052000050CFD_g, Traes_4DL_723ECBE5C, Traes_4AL_9D2EFE3AB, Traes_2DS_981F332F2, Traes_6DL_3374D6905, Traes_2BS_642456434, Traes_6AS_26E908F59, TRAES3BF002600120CFD_g, Traes_1DL_2997D073B, Traes_5DL_95E144096, TRAES3BF052700400CFD_g, Traes_4BS_D62C37689, Traes_2BL_DE440A9EC, EPlTAEG00000001884, Traes_5BL_BB34986EC, Traes_2DL_C2DBCDABA, Traes_4DL_72566DB8B, Traes_2DL_86853DE92, Traes_1AS_19878269E,
TRAES3BF112100020CFD_g, Traes_1BS_630DF4A9E, Traes_6DL_73C84031F, Traes_4DL_FF6FE9998, Traes_2DL_481253665, Traes_6AS_A06E89362, Traes_2AL_CFCC2012F, Traes_4BL_0C0D8BFBC, Traes_1AS_E048468BB, Traes_5DS_F8172A424, Traes_5BL_4189EA490, Traes_5BS_A4C6D47E0, Traes_5BL_D6543DA63, Traes_2BS_65C9C0F08, Traes_2BL_30B6AD02A, Traes_2BL_088F3C674, Traes_1BL_88065F59A, Traes_4AL_C9F401064, Traes_4BL_29D288B35, TRAES3BF049600010CFD_g, Traes_6AS_F9770B3A1, Traes_5DL_764D7BD54, Traes_1AL_D7C90A414, Traes_5DL_5C1B64624, Traes_6AL_C67CDC0B6,
TRAES3BF273300080CFD_g, TRAES3BF052300040CFD_g, Traes_5DS_3589CEE81, Traes_1AL_37CBE96BC, TRAES3BF276900010CFD_g, Traes_1DS_6F00F008A, Traes_1AL_B01211A03, Traes_5BL_DD85571B0, Traes_7AL_A3E22A171, Traes_5DL_294E38CD8, Traes_4BL_D98E5FD58, TRAES3BF010400050CFD_g, TRAES3BF068900010CFD_g, Traes_7DL_A562962E6, Traes_2DL_FBE64209C, TRAES3BF015000010CFD_g, Traes_6AS_39971C41C, Traes_2AS_5233F6588, Traes_2AL_837353248, TRAES3BF027700040CFD_g, TRAES3BF275000040CFD_g, Traes_5BL_C02570726, Traes_2BL_21E338A87, Traes_4AL_E4358776D, Traes_7DL_BBE15112E,
Traes_7BL_0F1408688, TRAES3BF118700150CFD_g, Traes_2DS_970A1A8BC, Traes_6BS_B0CA820F9, Traes_5BL_CD93C29F2, Traes_7DL_0DE6FF343, Traes_5BL_2DCF599D7, Traes_4AS_928691B39, Traes_6AL_101B0B1D5, Traes_5BL_35A6B4387, Traes_4AL_A968ABA88, Traes_7DS_326830125, EPlTAEG00000002392, Traes_2AL_3A44515DF, TRAES3BF061500010CFD_g, Traes_1AL_F1652A014, TRAES3BF067800250CFD_g, Traes_2AL_7EABAC855, Traes_4BL_C82E91F37, Traes_4DS_DB9D7D06D, Traes_5DL_F89F21E65, Traes_5BL_8CFC93CE8, Traes_5BS_69B7E10DB, Traes_2BL_FC2924B96, TRAES3BF018400020CFD_g,
Traes_2BL_E0F94E064, Traes_5BL_A448C81F0, Traes_1AS_2CF9EA77C, Traes_5DL_3F362E9A5, Traes_2BS_AE51B02ED, Traes_6BS_080DBDAF0, Traes_6DL_2EC510752, Traes_4BL_96686D10D, Traes_5AS_D29E1BA52, Traes_2BL_2768AE3B1, Traes_3B_10577F834, Traes_1BL_C2A51AB80, Traes_6BL_02EF1CF1A, Traes_3DL_D03A43799, Traes_5BL_AD563E172, Traes_2AS_892049962, Traes_6AL_04E62B183, Traes_6DL_4AF1E2B10, Traes_6AS_A0537B100, Traes_3B_1B1E1E2B1, Traes_4AS_AF7143BFC1, TRAES3BF058400040CFD_g, Traes_2DL_6BD5253AC, Traes_6BS_18F7C3DA1, Traes_6AL_2AAF04B6E,
TRAES3BF056700040CFD_g, Traes_1AL_6456AAD54, Traes_4DL_8A6725E7B, Traes_2DL_B942EFCCA, Traes_7DL_4DF6441D0, Traes_2DS_3F07E0FC5, Traes_2AL_AA4A2A57D, Traes_2BL_563FEFA6B, Traes_4DL_8CBA4B30A, Traes_5DL_9A75E8557, Traes_2AL_060BD6D85, Traes_2DL_2E941BCE8, Traes_4DS_9CD0D210E, Traes_2AS_382E5489E, Traes_5DL_0F3A8B024, Traes_2BL_3BC8EA38A, Traes_2BL_41F803764, Traes_2AS_79F3911EB, Traes_5BL_14C8FE0DE, Traes_4BS_6DF35BC79, Traes_5DL_5ED581647, TRAES3BF127900020CFD_g, Traes_4AL_D971AF25D, Traes_4DL_E71DD4C71, Traes_6DL_E9B722006,
Traes_2BL_23C161857, Traes_4AS_5ED019F20, TRAES3BF068500020CFD_g, Traes_7AS_011FD2FF3, TRAES3BF091300140CFD_g, Traes_2BS_BD937497C, Traes_5DL_BD4307B6F, Traes_5DS_0C9500F2D1, Traes_1BL_22EDF8650, Traes_1AS_82CA57EDC, Traes_5DL_B4E921F2C, Traes_3B_46EA630E4, Traes_2DL_A381337F4, Traes_5DL_09AFDB53D, Traes_7AL_51738B693, Traes_2BL_5E8988E69, Traes_3B_4477AA6A4, TRAES3BF068900030CFD_g, Traes_5BS_390C90411, Traes_6AS_3BB0C3778, TRAES3BF186700010CFD_g, Traes_2AS_AD125CB18, Traes_4DL_6B4AABE69, Traes_4AL_B8A5D432E, Traes_6DL_E5423261A,
Traes_4DL_C7CC2BB09, Traes_5DL_F358F3654, Traes_5DL_216104BEF, TRAES3BF020100050CFD_g, Traes_6BL_DBB55C8E1, Traes_2DS_4AB1505D3, Traes_7DL_36C6B4587, Traes_5BL_1CD5A025E, Traes_2BS_A17045AA9, TRAES3BF066700060CFD_g, Traes_4AL_8849AE1BC, Traes_2AL_CEBFD1294, Traes_3AS_950657F68, Traes_6BL_5E211AB35, Traes_2DL_16FEE6F52, Traes_7DS_595FB94A0, Traes_5AS_4BCA19EEB, Traes_5BL_FFF5B18E1, Traes_2DL_BDCEF4AC9, Traes_1BL_C34BB21C7, TRAES3BF265900010CFD_g, Traes_2DL_EFEB56850, Traes_2AL_63B2E5BC2, TRAES3BF011100070CFD_g, Traes_4DS_4DD992DAD,
Traes_7DL_712666F74, Traes_1DS_E7D3B4F46, TRAES3BF116200010CFD_g, Traes_1DL_4D7C10235, TRAES3BF045500210CFD_g, Traes_4AS_794263F92, Traes_4DS_79D16595F, TRAES3BF168600050CFD_g, Traes_5DS_C431B9881, Traes_4DL_3C29B5BE0, EPlTAEG00000000682, Traes_1BS_2C98E723E, Traes_3B_C2FC3DCFB, Traes_5DL_834E4B05E, EPlTAEG00000007931, TRAES3BF091100260CFD_g, Traes_5DS_9291E3AD5, Traes_7DS_6A4519319, Traes_5BL_A3BE98CBD, Traes_4AL_1983DA267, TRAES3BF024200070CFD_g, Traes_2BL_B06E350C2, TRAES3BF089200070CFD_g, Traes_5BS_012B7F86A, TRAES3BF072400300CFD_g,
TRAES3BF021600010CFD_g, Traes_2BS_5B8D5C3B3, Traes_7DL_779071868, TRAES3BF113400120CFD_g, Traes_2BS_14A78E8AD, Traes_2BL_16644BAAD, Traes_7DS_23122C8F8, Traes_5BL_BBF43A8C4, Traes_7BL_22BD62116, Traes_2AL_8A6E84B96, Traes_6DL_390A74340, Traes_7DL_EB22D3FCE, Traes_4AL_D36AECFD7, Traes_6DS_F00EB2E01, TRAES3BF057800030CFD_g, TRAES3BF058700020CFD_g, Traes_7BL_7117327A0, Traes_4AL_55FE42832, Traes_4AS_3EF63342E, Traes_2AL_736B91CC6, Traes_2AL_5BDE410D1, TRAES3BF098400010CFD_g, Traes_1AL_17F456C3A, TRAES3BF032400060CFD_g, Traes_4AS_947102DD6,
TRAES3BF020200040CFD_g, Traes_4BS_4A1FAFC15, Traes_4AS_CDDB1CE8E, Traes_6AS_AE7376F74, Traes_1BL_1837085FF, Traes_2BS_C31963DF1, Traes_1DS_1ECB1B875, Traes_1AS_DC6B18EE0, Traes_2DL_D19F16E5D, Traes_5BL_AFA307DC5, Traes_7AS_0C70395CB, Traes_3AS_E64FFFCCE1, Traes_5AS_D69D7E49A, Traes_2BL_CE6A07E1D, Traes_2BL_C792722741, Traes_6DL_3BF4523A7, Traes_2AL_88209FD7E, Traes_2BL_40EA5AA7A, Traes_5DL_9FFE6EE521, Traes_4AL_A0ED75A26, Traes_4DS_C51EA3853, Traes_2BS_169BEF991, TRAES3BF021800150CFD_g, Traes_6BS_5128893A9, TRAES3BF046300020CFD_g,
TRAES3BF025300010CFD_g, Traes_5BL_C658A2FE7, TRAES3BF273200030CFD_g, Traes_4DS_557846977, Traes_6AL_87242E351, Traes_2AL_542E74269, Traes_2DS_D5428D609, Traes_2DL_3983455A4, Traes_4BL_44CCF5998, TRAES3BF051200090CFD_g, Traes_5BL_0194534D9, Traes_1AS_0A0B15F17, Traes_6DS_18C6E11D3, Traes_5BS_F00ABC488, Traes_2AL_141255412, TRAES3BF092500080CFD_g, Traes_4BS_65C232BF0, Traes_1DS_D7F67852E, Traes_7AL_1A2E3CC901, Traes_2AL_F26FE4987, Traes_6AL_5621E20EA, EPlTAEG00000004627, Traes_4AL_BE200647B, Traes_2AL_2655769B3, TRAES3BF079000020CFD_g,
TRAES3BF065400070CFD_g, Traes_5BL_684691E61, Traes_5BL_097A68729, Traes_6DL_4464B08F6, Traes_2BS_5732BEC8A, Traes_4AL_3C35261D2, Traes_5BL_CF40B04B3, Traes_5DS_D32C9EE2C, Traes_5BL_F977DE803, Traes_7AS_357FE98BE, Traes_6BL_7EBA15B04, Traes_2BL_8101DFF11, TRAES3BF156800010CFD_g, Traes_5BL_4303FC19A, Traes_5DL_B772C2382, TRAES3BF146700050CFD_g, Traes_6BL_208DCC913, TRAES3BF076000010CFD_g, Traes_7AS_61114500F, Traes_4AL_31D497D7B, TRAES3BF072400030CFD_g, Traes_4BL_723A7E539, TRAES3BF029000030CFD_g, Traes_3B_A5EC14904, Traes_6BL_F24527DB6,
Traes_7DL_DFECD09C2, Traes_2AS_37A335CE4, Traes_7AL_480083BC2, Traes_6DL_DB3C9A55F, Traes_5AL_2F742634B, Traes_2DL_4BB7B8281, TRAES3BF092600020CFD_g, Traes_3AL_EFE75B810, Traes_5DS_62F44BE2B, Traes_2AL_B2FFD8D01, Traes_2BS_8281050F1, Traes_5BS_BF3C2FF6B, TRAES3BF056300010CFD_g, Traes_7DL_17E4F54D4, Traes_3DS_F163515C2, Traes_4AL_81EF65E93, Traes_5BS_B5CE4AD17, Traes_5DL_47448F729, Traes_5BL_47672B78E, Traes_6AL_F08685AC5, Traes_6AL_2A24034C2, Traes_5BS_DADEB6442, Traes_2DS_43C7643F71, Traes_1BL_CC47D67B51, Traes_1BL_AD11A927F,
Traes_1DL_44034A09A, Traes_4BS_EF67F6008, TRAES3BF090900040CFD_g, Traes_2BL_15E6FB482, TRAES3BF011700130CFD_g, Traes_4DL_F43569B45, Traes_1AS_73C2E93D4, TRAES3BF035700090CFD_g, TRAES3BF073700180CFD_g, Traes_5BL_C7D75157B, Traes_1BL_514DCE760, TRAES3BF030100020CFD_g, Traes_2AL_C8679D2C0, Traes_5BL_EF31B70B6, Traes_4BS_CCC3DD357, TRAES3BF066000100CFD_g, Traes_6DL_D50C690F7, Traes_7DL_62ED0C2D9, Traes_5BL_03A893CBD, Traes_4AL_04B7D5758, Traes_5BS_ACBC9FD12, TRAES3BF097000020CFD_g, Traes_1DS_0898FA765, Traes_4AL_58A2BFDB8, Traes_5BS_EF723E9A2,
Traes_5AL_4358F11C1, TRAES3BF054200010CFD_g, Traes_2AL_50F552E3A, Traes_2DL_F0F35E066, TRAES3BF086900020CFD_g, TRAES3BF022700030CFD_g, Traes_5BL_E942C6ACB, Traes_6BL_8E9871177, TRAES3BF048700090CFD_g, Traes_7AS_98A923E4D, Traes_6AL_42AECD084, Traes_2BS_A9EEC65CD, TRAES3BF081700020CFD_g, TRAES3BF019000160CFD_g, Traes_6AS_18398F328, TRAES3BF161700020CFD_g, TRAES3BF086500120CFD_g, Traes_5AS_7394863FC, Traes_4DL_4106A8E24, Traes_6DS_2D797E3ED, Traes_7DL_749DF6429, Traes_4AS_A7507A8AF, Traes_5AS_E3EFF8BF2, Traes_1BS_2B06BFFD4, Traes_5DL_ED19AA81E,
Traes_1DS_D6AED0F0F, TRAES3BF058200050CFD_g, Traes_1BS_D2F76B19C, Traes_5DS_0DA2E4F5D, Traes_7DL_CF7DB2BF9, Traes_2DL_96644BB09, Traes_1AS_67B2BC624, Traes_5DL_F149F6BD2, Traes_3DL_C73C97FFC, EPlTAEG00000008987, Traes_5BL_C3F3A871A, Traes_3DL_FFCCD5827, Traes_5AS_A37BBD8B8, TRAES3BF104100010CFD_g, Traes_2DL_DF0D58A54, Traes_2BS_F118753CB, Traes_2AL_07B5CD2BB, TRAES3BF044000060CFD_g, Traes_6DL_766059215, Traes_1DL_96886D8BF, Traes_1AS_5E22B8694, Traes_6AL_9EC867CD4, Traes_5DS_F59D340A9, TRAES3BF082100140CFD_g, Traes_5AS_71650A4BF,
Traes_7BL_E58759E7A, Traes_2BL_859E9B1DA, Traes_5DS_677A97159, TRAES3BF044200270CFD_g, Traes_2DS_53A082B2C, Traes_3B_F2B20F866, Traes_2BL_7713B3533, TRAES3BF037800060CFD_g, Traes_4AL_00DB56D41, Traes_2BL_79412D925, Traes_5BL_95EF673E3, Traes_7DL_67A7A5859, Traes_1BL_60A56C455, Traes_6AL_32972632A, Traes_4AL_5319DD7C1, Traes_4BL_BB500A981, Traes_5DS_1179BC0C3, Traes_5BL_5309F1C77, Traes_2AL_68BEAD379, Traes_2BS_344B59B0F, Traes_6DS_EF69BC747, Traes_5BL_796951F84, Traes_2BL_5FCD3EBE7, TRAES3BF010400460CFD_g, Traes_6DS_7F5EAFD9A,
Traes_5DL_7D08D5465, Traes_1AL_57AE37835, TRAES3BF097300060CFD_g, Traes_1DL_BA83DD00D, TRAES3BF146700020CFD_g, Traes_6AS_076FF734D, TRAES3BF082800150CFD_g, Traes_1DS_656A31FE3, Traes_5BL_45451B547, TRAES3BF012600050CFD_g, Traes_4DS_902F07C90, TRAES3BF267300030CFD_g, Traes_1AS_4850C3189, Traes_7AL_233D0A42E, Traes_4BL_DE3B7E915, Traes_5AL_C7848DB36, Traes_1BS_C5FC02149, Traes_4AS_3C40F1AA1, Traes_2AS_D2FB48992, Traes_5AL_458E737F9, Traes_6AL_EA0257B01, TRAES3BF273300050CFD_g, Traes_7DS_BD8391D6E, TRAES3BF023400010CFD_g, TRAES3BF030100120CFD_g,
Traes_5BL_4DFC096CB, TRAES3BF265200010CFD_g, TRAES3BF118300080CFD_g, Traes_4DS_E78B5F359, Traes_6AS_2F4FE122C, Traes_2DS_A573188C6, Traes_4BL_B29BCA1601, Traes_5BL_378490F38, Traes_7BS_B149AA17C, Traes_5DL_AF19326DE, Traes_2DL_8CF9F89D3, Traes_2DL_0ABA21628, Traes_4BS_288EDB690, Traes_1BS_DDE53AF02, Traes_6AS_CC814F9FC, Traes_7AS_0DCB4D03F, Traes_2AL_639C0A939, Traes_2BL_D2D7B5992, TRAES3BF022700050CFD_g, Traes_1AL_C3AE6B128, Traes_5BS_6728B287D, Traes_5BL_00424D5AB, EPlTAEG00000006906, Traes_1AL_80ED86D17, TRAES3BF092200010CFD_g,
Traes_1AL_FB8604997, Traes_7AS_28F6458D3, TRAES3BF068700030CFD_g, EPlTAEG00000005937, Traes_7DL_2D158D761, Traes_5BL_F2B2F6E78, Traes_6AL_AD9156F16, EPlTAEG00000004563, Traes_7BS_586D1E6FD, TRAES3BF040600090CFD_g, Traes_7BL_332F41BCA, Traes_6DS_72B4D1248, Traes_1DS_9927F6B6E, Traes_4BL_7AF4C0292, EPlTAEG00000008832, Traes_6DL_865644EC4, Traes_6AL_4993AAEA7, Traes_1AL_034B63223, Traes_7DL_946F0EBBA, Traes_5BL_E207434E3, Traes_2BL_9C5EE9AE7, Traes_6BS_65AC9B359, Traes_4AL_D5A87654A, TRAES3BF138600020CFD_g, Traes_2AL_DD41076C7,
Traes_2BL_C6263F179, Traes_2BL_78A2BAD13, TRAES3BF051300010CFD_g, Traes_5BL_A2F8DBD92, TRAES3BF098500060CFD_g, Traes_6DS_4C3311ED3, TRAES3BF066700130CFD_g, Traes_2DL_1288645A4, Traes_4AL_2A6C6F593, Traes_7AL_D0189D4F6, Traes_4DL_36DE60066, TRAES3BF019300200CFD_g, Traes_4AS_1CDA71553, Traes_3AS_E0B5795B9, TRAES3BF110300050CFD_g, Traes_6DL_45FA84C74, Traes_7BS_6A74B7E2B, Traes_1DS_04B787525, TRAES3BF168900010CFD_g, TRAES3BF002600110CFD_g, Traes_4DL_35A849A61, Traes_1AS_01578AA9D, Traes_2AL_64CF537A2, Traes_7DL_484C46187, Traes_6DL_8FE0CE2B4,
Traes_4BS_C06E93A05, Traes_2AL_3B49FB6D4, Traes_1AS_60738505C, TRAES3BF017900010CFD_g, Traes_2AL_503F55E56, Traes_5DS_A0074F7DC, Traes_5BL_39E24046D, Traes_6BL_B6061C867, Traes_7BS_A9B8E9146, Traes_1DL_A13A0A18B, Traes_5DL_97C31269B, Traes_5DL_AEF59DE90, Traes_4AL_B90EFBE3E, Traes_5AS_7A78E231E, TRAES3BF278300030CFD_g, Traes_4AS_27D390988, Traes_5DS_9A3B2CD4E, Traes_5BS_EB8CF1AF21, Traes_2AL_11EFB4639, Traes_4DS_E33550382, Traes_5BL_990470B16, Traes_2BL_EF0CBB7BB, Traes_4DL_7D584A059, Traes_1BS_76843A34A, Traes_6AL_94CA6F0D8,
Traes_4DL_C4F5023ED, Traes_7DL_7CBA513CB, Traes_4DS_B7F6F6B61, Traes_2BL_8F3FAEECB, Traes_2DL_5D9F57D2F, Traes_4DS_7AEBA57EF, Traes_2BL_52480A403, Traes_6DL_FD053E3A8, Traes_7AS_FBD1B7831, Traes_7DS_A27852D81, Traes_6DL_00C849B2A, Traes_2DS_8DCB85D1D1, Traes_5AL_12241E50E, Traes_4DS_3AFE303D0, Traes_4DL_8DB985308, TRAES3BF113400230CFD_g, Traes_4DL_BDA6A7C47, Traes_5DL_36356CFBA, Traes_3AS_E0768C642, Traes_4AS_3698CBB71, Traes_6AL_041DBC606, Traes_5DL_271C1EE10, EPlTAEG00000000382, Traes_2BS_8638CFB50, Traes_1AL_07ADD1FD1,
Traes_1DL_BA432D81B, Traes_5BL_1292E81B3, Traes_3B_A3E263CF3, Traes_2BL_BD46DF7F8, Traes_6BS_78FE25CD9, Traes_2AS_A3D7B5DD3, TRAES3BF068000010CFD_g, Traes_4BS_D76662C0D, TRAES3BF072300220CFD_g, Traes_1AL_B69FCAA8E, EPlTAEG00000005197, TRAES3BF016100010CFD_g, TRAES3BF224000020CFD_g, Traes_6AL_34E9B21F7, Traes_4AL_45EFB118E, Traes_7DS_AF1A54E3C, Traes_2BS_9551C376E, Traes_1AS_462C8AC79, Traes_6DL_388913F84, Traes_5BL_BA20DE6DD, Traes_2BL_5A8247D52, Traes_7AL_BAF59418A, Traes_4BS_7C4CA591A, TRAES3BF016700110CFD_g, Traes_7DL_10B369F35,
Traes_7DS_552FE43B8, Traes_2AS_0D5A7E674, Traes_2BL_F0E55F48E, Traes_7BL_E909411A1, Traes_5BS_E4C7132A1, TRAES3BF128500040CFD_g, Traes_1DS_F0DB03FEA, Traes_2DS_D0B6D2DC2, Traes_6DL_5261C8B0B, Traes_5DL_03B04CDE0, Traes_5DL_E0852E7B5, Traes_2BS_019FCAD9B1, Traes_4DS_F99411F43, Traes_2BS_D4CB3FB08, Traes_1BL_96CD95159, Traes_4DS_75ADC8B4C, Traes_5DL_EC0A8E029, TRAES3BF052400010CFD_g, TRAES3BF027800020CFD_g, Traes_6DL_F9DC99106, TRAES3BF090300080CFD_g, Traes_2DL_34281D9AE, Traes_7AS_ECE4D9470, TRAES3BF018300010CFD_g, Traes_5DL_7A6519141,
Traes_2AL_AD808B2C4, Traes_4DS_8290A2CC9, TRAES3BF048500010CFD_g, Traes_2DS_F587C0ACF, Traes_5DS_744DF4EE7, Traes_5BL_8E054674B, Traes_6DL_21618BF83, TRAES3BF273300040CFD_g, Traes_6AS_D6F29FCB0, Traes_1AL_E60FA09AE, TRAES3BF064800010CFD_TG, Traes_6BS_E98E40714, Traes_2DS_866B946B5, TRAES3BF024300070CFD_g, Traes_5AS_8A0E6E7AD, Traes_5BL_64352E290, Traes_7AL_2B5610848, Traes_4AL_088D3E9A6, TRAES3BF002200030CFD_g, Traes_7DS_2EA597329, Traes_2BL_BEFA08E9D, Traes_6AL_8880879A2, TRAES3BF044500050CFD_g, Traes_1AS_1E78AF081, Traes_5BL_1625E3789,
Traes_2AL_68A825535, Traes_2DS_623438F9A, Traes_2AL_268718845, Traes_2DL_4586579F6, Traes_2DS_5B39059A2, Traes_6BL_9DCC694A4, TRAES3BF091600060CFD_g, EPlTAEG00000008255, Traes_7AS_4DF6B448E, Traes_4BS_586BB4FEC, Traes_7DS_AACF6A2F8, Traes_4BL_413396E2F, Traes_2BL_2A038CE73, Traes_6BL_35D878037, Traes_6AS_DAF6516B9, Traes_2BS_E446D97FD, Traes_6DL_D12A6B069, Traes_5BL_01C75B9B9, Traes_6DS_8436285E5, Traes_4DL_A0DBF5059, Traes_3DL_25EDBD913, Traes_6AS_95E320D93, Traes_1BL_B0086268D, Traes_4AS_CB3F89616, Traes_1BL_E9E9EF1C2,
Traes_6AS_3848A9A73, Traes_2AS_E79D04AC0, Traes_5DL_B27B448B3, Traes_3DL_42363361B, Traes_4DL_CB92B5ABB, TRAES3BF090100100CFD_g, EPlTAEG00000000533, Traes_4BL_047C6F1E8, Traes_5BS_88C594A72, Traes_1AL_E47AEEA86, Traes_4BL_E1DF1CCC3, Traes_5BL_6C2CEA32D, TRAES3BF048200060CFD_g, Traes_5DL_035CD7486, Traes_6DS_0ABC0F5EB, Traes_4DL_CFA19981D, TRAES3BF058200040CFD_g, TRAES3BF008600010CFD_g, Traes_1AS_C1035DE77, Traes_1BS_905C600D4, Traes_4AL_B9AC4BB96, Traes_5BL_0948B4BFA, Traes_2BS_857F08A1F, Traes_6AL_31A70E50A, Traes_4BS_8BA443474,
Traes_4BL_1BE7F5B91, EPlTAEG00000007639, Traes_7AL_9AD23808D, TRAES3BF089000040CFD_g, TRAES3BF044200240CFD_g, Traes_2DL_599602395, Traes_5BS_9355F8F11, Traes_1DL_563E64A4E, Traes_2BS_069C173B6, Traes_1BS_CE1804EB9, Traes_7AS_408C3E0F7, Traes_2AL_C7319ED3D, Traes_2BL_41EDFCA77, Traes_5BS_C460CEDFB, Traes_2AS_CC66CC1C7, Traes_1AL_E63F823D7, Traes_5BS_48D04DBA2, Traes_5DL_DF61ED9DA, Traes_2BS_A22F0E338, Traes_4DL_A90F6D14B, Traes_6AS_7E626CE38, Traes_5DL_27E86A902, TRAES3BF087100050CFD_g, Traes_7BS_D786F1C22, Traes_2DS_11E0B1A44,
Traes_2BL_1D52B3866, Traes_2BL_ABF17CFE0, Traes_4BS_97EC91FA1, Traes_2AL_8852FB229, TRAES3BF098500030CFD_g, Traes_2AL_C2ACF7D8E, Traes_1DS_CC44C30ED, Traes_4BL_5BE83382A, Traes_1DL_9D130D406, Traes_2BL_8528DAC4D, TRAES3BF088900020CFD_g, Traes_5BL_CCDB985ED, Traes_5DL_3FF4E75CD, Traes_5DS_24AE362C4, Traes_5BL_D0D2C74E9, Traes_5DS_5F819007F, Traes_4AL_AB996C292, Traes_2DL_00618F315, Traes_7AS_8D34699D7, Traes_1BL_94DB958A2, Traes_4DL_F87A51A01, Traes_5DL_3C9B69EA2, Traes_5DS_BA7E261CF, Traes_1AL_9AD1286AC, Traes_3B_6430C21E6,
Traes_1AS_47E744FE3, Traes_1BS_D62813EDF, TRAES3BF099900120CFD_g, Traes_2BL_7F9F8D481, TRAES3BF059400010CFD_g, Traes_6DL_4EB3C5C2E1, TRAES3BF043500070CFD_g, Traes_1AS_22FFA416C, Traes_2AL_D63C93E61, TRAES3BF010700020CFD_g, Traes_5BL_3F78FBC9D, Traes_2BS_F25018815, Traes_4AS_D9959802D, Traes_4DS_DA98A5A68, Traes_2BS_435719967, Traes_1DL_7C6F6D05C, EPlTAEG00000003141, Traes_7AS_160EEE9A4, Traes_5AL_BEFB7967F, Traes_4DL_E38E013CD, Traes_2DS_2A74B044A, Traes_4AL_F734C08BB, Traes_6AS_8D0CA00F1, Traes_5DL_DD8A0F6BE, TRAES3BF025100030CFD_g,
Traes_2AS_171FFD900, TRAES3BF074400050CFD_g, Traes_6AS_DFA1221D5, TRAES3BF280200030CFD_g, Traes_7AS_96CEAC192, Traes_4BS_15D725904, Traes_4DS_2DD6AA827, Traes_2BL_68FA6A088, Traes_5DL_2E6379A5D, Traes_2DL_52968051E, Traes_1BL_6B1921EE7, Traes_2AL_7CEF57402, Traes_5DL_B26C238DC, Traes_6AS_CE8BAAE7A, TRAES3BF048900130CFD_g, Traes_4BS_735FABFEE, Traes_2AL_C115DD2A4, Traes_5DL_4ABC24378, Traes_5BL_17B57B39D, Traes_2AL_D31914DE6, Traes_3DS_4D6C03FCF, Traes_4DS_2E3691642, Traes_4DS_AFC1FE8ED, TRAES3BF123400010CFD_g, Traes_1BS_C362E6D6E,
Traes_1BL_84EEAC5D5, EPlTAEG00000003717, Traes_3AS_ABF6FCBC8, Traes_4AL_DA4353501, Traes_7DS_52F4C5DBD, Traes_6BL_455AC0A16, Traes_2DS_35EE45BA2
